A KEGG organism pathway
Organism: Anopheles albimanus (Eukaryotes > Animals > Insects > Diptera)
The steps and any description are KEGG's general ones. This genome's genes are matched to them by orthology.

Interactions and regulation (reference wiring, genes placed by orthology):
* Cbp80 binds Cbp20 and Upf1.
* Cpsf5 binds Cpsf6.
* The complex of Cpsf73 + CPSF2 + CPSF1 + Clp binds the complex of Wdr33 + Wdr82 + Pp1-87B/118468558 [PPP1C] + Ssu72.
* sbr binds Nxt1.
* Sym binds the complex of CstF50 + 118464886 [CSTF2] + su(f).
* Rbp6/Hrb27C/msi binds pAbp.
* eRF1 binds the complex of Upf1 + Upf2.
* The complex of Upf1 + Upf2 binds eRF3.
* eRF3 binds pAbp.
* mts group (mts, tws, wdb, Pp2A-29B, 118466005 [PPP2R3], 118461232 [PPP2R3], 118467188 [PPP2R5]) binds Smg5.
* Smg5 binds Upf1.
* HBS1 binds pelo.

Genes:
* Cbp80 (118459849): nuclear cap-binding protein subunit 1 [K12882]
* Cbp20 (118458828): nuclear cap-binding protein subunit 2 [K12883]
* tsu (118467482): RNA-binding protein 8A-like [K12876]
* mago (118465511): protein mago nashi [K12877]
* 118461950: eukaryotic initiation factor 4A-III [K13025; EC 5.6.2.7]
* Bin1 (118460547): histone deacetylase complex subunit SAP18-like [K14324]
* Pnn (118460196): pinin-like [K13114]
* RnpS1 (118457283): RNA-binding protein with serine-rich domain 1-like [K14325]
* Ref1 (118466608): THO complex subunit 4-like [K12881]
* 118458161: LOW QUALITY PROTEIN: DEAD-box helicase Dbp80-like [K18655; EC 5.6.2.7]
* Gle1 (118466462): nucleoporin Gle1-like [K18723]
* sbr (118458788): nuclear RNA export factor 1-like [K14284]
* Nxt1 (118458046): NTF2-related export protein-like [K14285]
* Hel25E (118459245): ATP-dependent RNA helicase WM6 [K12812; EC 5.6.2.7]
* mRNA-cap (118464866): mRNA-capping enzyme-like [K13917; EC 2.7.7.50, 3.6.1.74]
* Rnmt (118456585): mRNA cap guanine-N7 methyltransferase-like [K00565; EC 2.1.1.56]
* caz (118468772): RNA-binding protein cabeza-like isoform X1 [K13098]
* 118465049: TAR DNA-binding protein 43-like [K23600]
* Pabp2 (118466291): polyadenylate-binding protein 2-like [K14396]
* Cpsf5 (118464212): cleavage and polyadenylation specificity factor subunit 5-like [K14397]
* Cpsf6 (118463271): cleavage and polyadenylation specificity factor subunit CG7185-like isoform X1 [K14398]
* hrg (118459711): poly(A) polymerase beta-like [K14376; EC 2.7.7.19]
* cbc (118462989): protein CLP1 homolog [K14399; EC 2.7.1.78]
* CPSF1 (118466820): cleavage and polyadenylation specificity factor subunit 1-like [K14401]
* CPSF2 (118461373): probable cleavage and polyadenylation specificity factor subunit 2 [K14402]
* Cpsf73 (118458506): cleavage and polyadenylation specificity factor 73-like [K14403; EC 3.1.27.-]
* Clp (118461397): cleavage and polyadenylation specificity factor subunit 4-like [K14404]
* Wdr33 (118457454): pre-mRNA 3' end processing protein WDR33-like [K15542]
* Wdr82 (118468393): WD repeat-containing protein 82 [K14962]
* Pp1-87B (118467519): serine/threonine-protein phosphatase alpha-2 isoform isoform X1 [K06269; EC 3.1.3.16]
* 118468558: serine/threonine-protein phosphatase PP1-beta catalytic subunit isoform X1 [K06269; EC 3.1.3.16]
* Ssu72 (118462543): RNA polymerase II subunit A C-terminal domain phosphatase SSU72-like [K15544; EC 3.1.3.16]
* CstF50 (118466404): cleavage stimulation factor subunit 1-like [K14406]
* 118464886: cleavage stimulation factor subunit 2-like [K14407]
* su(f) (118457903): protein suppressor of forked-like [K14408]
* Sym (118468514): symplekin-like [K06100]
* Rbp6 (118466835): RNA-binding protein Musashi homolog Rbp6-like isoform X1 [K14411]
* Hrb27C (118460350): heterogeneous nuclear ribonucleoprotein 27C-like [K14411]
* msi (118469032): RNA-binding protein Musashi homolog 2-like isoform X1 [K14411]
* pAbp (118465987): polyadenylate-binding protein-like [K13126]
* eRF1 (118465460): eukaryotic peptide chain release factor subunit 1 isoform X1 [K03265]
* eRF3 (118457433): eukaryotic peptide chain release factor GTP-binding subunit ERF3A-like [K03267]
* Upf1 (118458908): regulator of nonsense transcripts 1 homolog [K14326; EC 5.6.2.5, 5.6.2.3]
* Upf2 (118463184): regulator of nonsense transcripts 2-like [K14327]
* Smg5 (118458558): protein SMG5-like [K11125]
* mts (118457175): serine/threonine-protein phosphatase PP2A [K04382; EC 3.1.3.16]
* Pp2A-29B (118456651): serine/threonine-protein phosphatase PP2A 65 kDa regulatory subunit-like isoform X1 [K03456]
* tws (118461457): serine/threonine-protein phosphatase 2A 55 kDa regulatory subunit B alpha isoform isoform X1 [K04354]
* 118466005: serine/threonine-protein phosphatase 2A regulatory subunit B'' subunit gamma-like [K11583]
* 118461232: uncharacterized protein LOC118461232 isoform X1 [K11583]
* wdb (118457716): LOW QUALITY PROTEIN: serine/threonine-protein phosphatase 2A 56 kDa regulatory subunit epsilon isoform-like [K11584]
* 118467188: serine/threonine-protein phosphatase 2A 56 kDa regulatory subunit gamma isoform-like isoform X1 [K11584]
* HBS1 (118461930): HBS1-like protein [K14416]
* pelo (118458080): protein pelota-like isoform X1 [K06965]

Name of this pathway: mRNA surveillance pathway - Anopheles albimanus
KEGG pathway aali03015
Class: Genetic Information Processing > Translation

The mRNA surveillance pathway is a quality control mechanism that detects and degrades abnormal mRNAs. These pathways include nonsense-mediated mRNA decay (NMD), nonstop mRNA decay (NSD), and no-go decay (NGD). NMD is a mechanism that eliminates mRNAs containing premature translation-termination codons (PTCs). In vertebrates, PTCs trigger efficient NMD when located upstream of an exon junction complex (EJC). Upf3, together with Upf1 and Upf2, may signal the presence of the PTC to the 5'end of the transcript, resulting in decapping and rapid exonucleolytic digestion of the mRNA. In the NSD pathway, which targets mRNAs lacking termination codons, the ribosome is believed to translate through the 3' untranslated region and stall at the end of the poly(A) tail. NSD involves an eRF3-like protein, Ski7p, which is hypothesized to bind the empty A site of the ribosome and recruit the exosome to degrade the mRNA from the 3' end. NGD targets mRNAs with stalls in translation elongation for endonucleolytic cleavage in a process involving the Dom34 and Hbs1 proteins.
